Organism: Mus musculus (translated from human by orthology)

Regulation collected from pathway and interaction resources:
Ar (Androgen receptor) regulates transcription of [this gene product] [HTRIdb; PMID 20610535]

Target: Arhgef40
Identifier: Q3UPH7
Protein name: Rho guanine nucleotide exchange factor 40